Transport reactions in the metabolic network rhea_BACSU of Bacillus subtilis (strain 168)

- glycerol [generic compartment 1] <=> glycerol [generic compartment 2]. Genes: glpF
- H(+) (translocated) [generic compartment 1] + K(+) [generic compartment 1] <=> H(+) (translocated) [generic compartment 2] + K(+) [generic compartment 2]. Genes: kimA
- Mg(2+) [generic compartment 1] <=> Mg(2+) [generic compartment 2]. Genes: yqxL or mgtE
- H(+) (translocated) [generic compartment 1] + phosphate [generic compartment 1] <=> H(+) (translocated) [generic compartment 2] + phosphate [generic compartment 2]. Genes: pitB
- L-proline [generic compartment 1] + Na(+) [generic compartment 1] <=> L-proline [generic compartment 2] + Na(+) [generic compartment 2]. Genes: opuE or putP
- H(+) (translocated) [generic compartment 1] + D-xylose [generic compartment 1] <=> H(+) (translocated) [generic compartment 2] + D-xylose [generic compartment 2]. Genes: araE
- ABC-type Zn(2+) transporter: ADP [generic compartment 1] + Zn(2+) [generic compartment 1] + H(+) [generic compartment 1] + phosphate [generic compartment 1] <=> ATP [generic compartment 1] + Zn(2+) [generic compartment 2] + H2O [generic compartment 1]. Genes: pfeT or znuC. EC 7.2.2.20
- fluoride [generic compartment 1] <=> fluoride [generic compartment 2]. Genes: crcBA or crcBB
- H(+) (translocated) [generic compartment 1] + L-arabinose [generic compartment 1] <=> H(+) (translocated) [generic compartment 2] + L-arabinose [generic compartment 2]. Genes: araE
- H(+) (translocated) [generic compartment 1] + D-galactose [generic compartment 1] <=> H(+) (translocated) [generic compartment 2] + D-galactose [generic compartment 2]. Genes: araE
- 2 H(+) (translocated) [generic compartment 1] + (S)-malate [generic compartment 1] <=> 2 H(+) (translocated) [generic compartment 2] + (S)-malate [generic compartment 2]. Genes: cimH
- H(+) (translocated) [generic compartment 1] + aldehydo-D-glucuronate [generic compartment 1] <=> H(+) (translocated) [generic compartment 2] + aldehydo-D-glucuronate [generic compartment 2]. Genes: exuT
- H(+) (translocated) [generic compartment 1] + aldehydo-D-galacturonate [generic compartment 1] <=> H(+) (translocated) [generic compartment 2] + aldehydo-D-galacturonate [generic compartment 2]. Genes: exuT
- H(+) (translocated) [generic compartment 1] + (S)-allantoin [generic compartment 1] <=> H(+) (translocated) [generic compartment 2] + (S)-allantoin [generic compartment 2]. Genes: pucI
- H(+) (translocated) [generic compartment 1] + 2-dehydro-3-deoxy-D-gluconate [generic compartment 1] <=> H(+) (translocated) [generic compartment 2] + 2-dehydro-3-deoxy-D-gluconate [generic compartment 2]. Genes: kdgT
- H(+) (translocated) [generic compartment 1] + D-glucarate [generic compartment 1] <=> H(+) (translocated) [generic compartment 2] + D-glucarate [generic compartment 2]. Genes: gudP
- H(+) (translocated) [generic compartment 1] + galactarate [generic compartment 1] <=> H(+) (translocated) [generic compartment 2] + galactarate [generic compartment 2]. Genes: gudP
- 3 H(+) (translocated) [generic compartment 1] + citrate [generic compartment 1] <=> 3 H(+) (translocated) [generic compartment 2] + citrate [generic compartment 2]. Genes: cimH
- H(+) (translocated) [generic compartment 1] + 4-aminobutanoate [generic compartment 1] <=> H(+) (translocated) [generic compartment 2] + 4-aminobutanoate [generic compartment 2]. Genes: gabP
- L-arginine [generic compartment 1] + L-ornithine [generic compartment 2] <=> L-arginine [generic compartment 2] + L-ornithine [generic compartment 1]. Genes: lysP
- H(+) (translocated) [generic compartment 1] + beta-alanine [generic compartment 1] <=> H(+) (translocated) [generic compartment 2] + beta-alanine [generic compartment 2]. Genes: gabP
